CDP-diacylglycerol biosynthesis in Pavo cristatus

Class: Phospholipid metabolism. Proteins placed by automatic annotation (unreviewed entries).

Sub-pathway: CDP-diacylglycerol from sn-glycerol 3-phosphate
Step 3 of 3: phosphatidate cytidylyltransferase (EC 2.7.7.41). Genes: ENSPSTG00000016020.1 (A0A8C9FZP8)
  a 1,2-diacyl-sn-glycero-3-phosphate + CTP + H(+) = a CDP-1,2-diacyl-sn-glycerol + diphosphate [RHEA:16229]
Step 3 of 3: phosphatidate cytidylyltransferase (EC 2.7.7.41). Genes: ENSPSTG00000013009.1 (A0A8C9FVP1)
  a 1,2-diacyl-sn-glycero-3-phosphate + CTP + H(+) = a CDP-1,2-diacyl-sn-glycerol + diphosphate [RHEA:16229]
  1-octadecanoyl-2-(5Z,8Z,11Z,14Z-eicosatetraenoyl)-sn-glycero-3-phosphate + CTP + H(+) = 1-octadecanoyl-2-(5Z,8Z,11Z,14Z-eicosatetraenoyl)-sn-glycero-3-cytidine-5'-diphosphate + diphosphate [RHEA:45648]
  1,2-di-(5Z,8Z,11Z,14Z)-eicosatetraenoyl-sn-glycero-3-phosphate + CTP + H(+) = 1,2-di-(5Z,8Z,11Z,14Z-eicosatetraenoyl)-sn-glycero-3-cytidine-5'-diphosphate + diphosphate [RHEA:45656]
  1-hexadecanoyl-2-(5Z,8Z,11Z,14Z-eicosatetraenoyl)-sn-glycero-3-phosphate + CTP + H(+) = 1-hexadecanoyl-2-(5Z,8Z,11Z,14Z-eicosatetraenoyl)-sn-glycero-3-cytidine-5'-diphosphate + diphosphate [RHEA:45652]
  1-octadecanoyl-2-(9Z,12Z-octadecadienoyl)-sn-glycero-3-phosphate + CTP + H(+) = 1-octadecanoyl-2-(9Z,12Z-octadecadienoyl)-sn-glycero-3-cytidine-5'-diphosphate + diphosphate [RHEA:45660]
  1,2-di-(9Z-octadecenoyl)-sn-glycero-3-phosphate + CTP + H(+) = 1,2-di-(9Z-octadecenoyl)-sn-glycero-3-cytidine-5'-diphosphate + diphosphate [RHEA:45676]
  1,2-di-(9Z,12Z-octadecadienoyl)-sn-glycero-3-phosphate + CTP + H(+) = 1,2-di-(9Z,12Z-octadecadienoyl)-sn-glycero-3-cytidine-5'-diphosphate + diphosphate [RHEA:45672]
  1-octadecanoyl-2-(4Z,7Z,10Z,13Z,16Z,19Z-docosahexaenoyl)-sn-glycero-3-phosphate + CTP + H(+) = 1-octadecanoyl-2-(4Z,7Z,10Z,13Z,16Z,19Z-docosahexaenoyl)-sn-glycero-3-cytidine-5'-diphosphate + diphosphate [RHEA:45668]
  1-octadecanoyl-2-(9Z-octadecenoyl)-sn-glycero-3-phosphate + CTP + H(+) = 1-octadecanoyl-2-(9Z-octadecenoyl)-sn-glycero-3-cytidine-5'-diphosphate + diphosphate [RHEA:45664]
Step 3 of 3: phosphatidate cytidylyltransferase (EC 2.7.7.41). Genes: ENSPSTG00000013009.1 (A0A8C9LD80)
  a 1,2-diacyl-sn-glycero-3-phosphate + CTP + H(+) = a CDP-1,2-diacyl-sn-glycerol + diphosphate [RHEA:16229]
  1-hexadecanoyl-2-(5Z,8Z,11Z,14Z-eicosatetraenoyl)-sn-glycero-3-phosphate + CTP + H(+) = 1-hexadecanoyl-2-(5Z,8Z,11Z,14Z-eicosatetraenoyl)-sn-glycero-3-cytidine-5'-diphosphate + diphosphate [RHEA:45652]
  1-octadecanoyl-2-(4Z,7Z,10Z,13Z,16Z,19Z-docosahexaenoyl)-sn-glycero-3-phosphate + CTP + H(+) = 1-octadecanoyl-2-(4Z,7Z,10Z,13Z,16Z,19Z-docosahexaenoyl)-sn-glycero-3-cytidine-5'-diphosphate + diphosphate [RHEA:45668]
  1,2-di-(9Z-octadecenoyl)-sn-glycero-3-phosphate + CTP + H(+) = 1,2-di-(9Z-octadecenoyl)-sn-glycero-3-cytidine-5'-diphosphate + diphosphate [RHEA:45676]
  1,2-di-(9Z,12Z-octadecadienoyl)-sn-glycero-3-phosphate + CTP + H(+) = 1,2-di-(9Z,12Z-octadecadienoyl)-sn-glycero-3-cytidine-5'-diphosphate + diphosphate [RHEA:45672]
  1-octadecanoyl-2-(9Z-octadecenoyl)-sn-glycero-3-phosphate + CTP + H(+) = 1-octadecanoyl-2-(9Z-octadecenoyl)-sn-glycero-3-cytidine-5'-diphosphate + diphosphate [RHEA:45664]
  1-octadecanoyl-2-(9Z,12Z-octadecadienoyl)-sn-glycero-3-phosphate + CTP + H(+) = 1-octadecanoyl-2-(9Z,12Z-octadecadienoyl)-sn-glycero-3-cytidine-5'-diphosphate + diphosphate [RHEA:45660]
  1-octadecanoyl-2-(5Z,8Z,11Z,14Z-eicosatetraenoyl)-sn-glycero-3-phosphate + CTP + H(+) = 1-octadecanoyl-2-(5Z,8Z,11Z,14Z-eicosatetraenoyl)-sn-glycero-3-cytidine-5'-diphosphate + diphosphate [RHEA:45648]
  1,2-di-(5Z,8Z,11Z,14Z)-eicosatetraenoyl-sn-glycero-3-phosphate + CTP + H(+) = 1,2-di-(5Z,8Z,11Z,14Z-eicosatetraenoyl)-sn-glycero-3-cytidine-5'-diphosphate + diphosphate [RHEA:45656]
Step 3 of 3: phosphatidate cytidylyltransferase (EC 2.7.7.41). Genes: ENSPSTG00000013009.1 (A0A8C9LD82)
  a 1,2-diacyl-sn-glycero-3-phosphate + CTP + H(+) = a CDP-1,2-diacyl-sn-glycerol + diphosphate [RHEA:16229]
  1,2-di-(5Z,8Z,11Z,14Z)-eicosatetraenoyl-sn-glycero-3-phosphate + CTP + H(+) = 1,2-di-(5Z,8Z,11Z,14Z-eicosatetraenoyl)-sn-glycero-3-cytidine-5'-diphosphate + diphosphate [RHEA:45656]
  1-octadecanoyl-2-(5Z,8Z,11Z,14Z-eicosatetraenoyl)-sn-glycero-3-phosphate + CTP + H(+) = 1-octadecanoyl-2-(5Z,8Z,11Z,14Z-eicosatetraenoyl)-sn-glycero-3-cytidine-5'-diphosphate + diphosphate [RHEA:45648]
  1,2-di-(9Z,12Z-octadecadienoyl)-sn-glycero-3-phosphate + CTP + H(+) = 1,2-di-(9Z,12Z-octadecadienoyl)-sn-glycero-3-cytidine-5'-diphosphate + diphosphate [RHEA:45672]
  1-octadecanoyl-2-(9Z,12Z-octadecadienoyl)-sn-glycero-3-phosphate + CTP + H(+) = 1-octadecanoyl-2-(9Z,12Z-octadecadienoyl)-sn-glycero-3-cytidine-5'-diphosphate + diphosphate [RHEA:45660]
  1-octadecanoyl-2-(4Z,7Z,10Z,13Z,16Z,19Z-docosahexaenoyl)-sn-glycero-3-phosphate + CTP + H(+) = 1-octadecanoyl-2-(4Z,7Z,10Z,13Z,16Z,19Z-docosahexaenoyl)-sn-glycero-3-cytidine-5'-diphosphate + diphosphate [RHEA:45668]
  1,2-di-(9Z-octadecenoyl)-sn-glycero-3-phosphate + CTP + H(+) = 1,2-di-(9Z-octadecenoyl)-sn-glycero-3-cytidine-5'-diphosphate + diphosphate [RHEA:45676]
  1-hexadecanoyl-2-(5Z,8Z,11Z,14Z-eicosatetraenoyl)-sn-glycero-3-phosphate + CTP + H(+) = 1-hexadecanoyl-2-(5Z,8Z,11Z,14Z-eicosatetraenoyl)-sn-glycero-3-cytidine-5'-diphosphate + diphosphate [RHEA:45652]
  1-octadecanoyl-2-(9Z-octadecenoyl)-sn-glycero-3-phosphate + CTP + H(+) = 1-octadecanoyl-2-(9Z-octadecenoyl)-sn-glycero-3-cytidine-5'-diphosphate + diphosphate [RHEA:45664]
Step 3 of 3: phosphatidate cytidylyltransferase (EC 2.7.7.41). Genes: ENSPSTG00000010450.1 (A0A8C9FEA2)
  a 1,2-diacyl-sn-glycero-3-phosphate + CTP + H(+) = a CDP-1,2-diacyl-sn-glycerol + diphosphate [RHEA:16229]
  1-octadecanoyl-2-(9Z,12Z-octadecadienoyl)-sn-glycero-3-phosphate + CTP + H(+) = 1-octadecanoyl-2-(9Z,12Z-octadecadienoyl)-sn-glycero-3-cytidine-5'-diphosphate + diphosphate [RHEA:45660]
  1,2-di-(9Z,12Z-octadecadienoyl)-sn-glycero-3-phosphate + CTP + H(+) = 1,2-di-(9Z,12Z-octadecadienoyl)-sn-glycero-3-cytidine-5'-diphosphate + diphosphate [RHEA:45672]
  1-octadecanoyl-2-(5Z,8Z,11Z,14Z-eicosatetraenoyl)-sn-glycero-3-phosphate + CTP + H(+) = 1-octadecanoyl-2-(5Z,8Z,11Z,14Z-eicosatetraenoyl)-sn-glycero-3-cytidine-5'-diphosphate + diphosphate [RHEA:45648]
  1-octadecanoyl-2-(9Z-octadecenoyl)-sn-glycero-3-phosphate + CTP + H(+) = 1-octadecanoyl-2-(9Z-octadecenoyl)-sn-glycero-3-cytidine-5'-diphosphate + diphosphate [RHEA:45664]
  1,2-di-(9Z-octadecenoyl)-sn-glycero-3-phosphate + CTP + H(+) = 1,2-di-(9Z-octadecenoyl)-sn-glycero-3-cytidine-5'-diphosphate + diphosphate [RHEA:45676]
  1,2-di-(5Z,8Z,11Z,14Z)-eicosatetraenoyl-sn-glycero-3-phosphate + CTP + H(+) = 1,2-di-(5Z,8Z,11Z,14Z-eicosatetraenoyl)-sn-glycero-3-cytidine-5'-diphosphate + diphosphate [RHEA:45656]
  1-octadecanoyl-2-(4Z,7Z,10Z,13Z,16Z,19Z-docosahexaenoyl)-sn-glycero-3-phosphate + CTP + H(+) = 1-octadecanoyl-2-(4Z,7Z,10Z,13Z,16Z,19Z-docosahexaenoyl)-sn-glycero-3-cytidine-5'-diphosphate + diphosphate [RHEA:45668]
  1-hexadecanoyl-2-(5Z,8Z,11Z,14Z-eicosatetraenoyl)-sn-glycero-3-phosphate + CTP + H(+) = 1-hexadecanoyl-2-(5Z,8Z,11Z,14Z-eicosatetraenoyl)-sn-glycero-3-cytidine-5'-diphosphate + diphosphate [RHEA:45652]
Step 3 of 3: phosphatidate cytidylyltransferase (EC 2.7.7.41). Genes: ENSPSTG00000013009.1 (A0A8C9FPW6)
  a 1,2-diacyl-sn-glycero-3-phosphate + CTP + H(+) = a CDP-1,2-diacyl-sn-glycerol + diphosphate [RHEA:16229]
  1-octadecanoyl-2-(9Z-octadecenoyl)-sn-glycero-3-phosphate + CTP + H(+) = 1-octadecanoyl-2-(9Z-octadecenoyl)-sn-glycero-3-cytidine-5'-diphosphate + diphosphate [RHEA:45664]
  1,2-di-(9Z,12Z-octadecadienoyl)-sn-glycero-3-phosphate + CTP + H(+) = 1,2-di-(9Z,12Z-octadecadienoyl)-sn-glycero-3-cytidine-5'-diphosphate + diphosphate [RHEA:45672]
  1-octadecanoyl-2-(9Z,12Z-octadecadienoyl)-sn-glycero-3-phosphate + CTP + H(+) = 1-octadecanoyl-2-(9Z,12Z-octadecadienoyl)-sn-glycero-3-cytidine-5'-diphosphate + diphosphate [RHEA:45660]
  1-octadecanoyl-2-(5Z,8Z,11Z,14Z-eicosatetraenoyl)-sn-glycero-3-phosphate + CTP + H(+) = 1-octadecanoyl-2-(5Z,8Z,11Z,14Z-eicosatetraenoyl)-sn-glycero-3-cytidine-5'-diphosphate + diphosphate [RHEA:45648]
  1,2-di-(5Z,8Z,11Z,14Z)-eicosatetraenoyl-sn-glycero-3-phosphate + CTP + H(+) = 1,2-di-(5Z,8Z,11Z,14Z-eicosatetraenoyl)-sn-glycero-3-cytidine-5'-diphosphate + diphosphate [RHEA:45656]
  1,2-di-(9Z-octadecenoyl)-sn-glycero-3-phosphate + CTP + H(+) = 1,2-di-(9Z-octadecenoyl)-sn-glycero-3-cytidine-5'-diphosphate + diphosphate [RHEA:45676]
  1-hexadecanoyl-2-(5Z,8Z,11Z,14Z-eicosatetraenoyl)-sn-glycero-3-phosphate + CTP + H(+) = 1-hexadecanoyl-2-(5Z,8Z,11Z,14Z-eicosatetraenoyl)-sn-glycero-3-cytidine-5'-diphosphate + diphosphate [RHEA:45652]
  1-octadecanoyl-2-(4Z,7Z,10Z,13Z,16Z,19Z-docosahexaenoyl)-sn-glycero-3-phosphate + CTP + H(+) = 1-octadecanoyl-2-(4Z,7Z,10Z,13Z,16Z,19Z-docosahexaenoyl)-sn-glycero-3-cytidine-5'-diphosphate + diphosphate [RHEA:45668]
Step 3 of 3: phosphatidate cytidylyltransferase (EC 2.7.7.41). Genes: ENSPSTG00000013009.1 (A0A8C9FPU7)
  a 1,2-diacyl-sn-glycero-3-phosphate + CTP + H(+) = a CDP-1,2-diacyl-sn-glycerol + diphosphate [RHEA:16229]
  1-octadecanoyl-2-(4Z,7Z,10Z,13Z,16Z,19Z-docosahexaenoyl)-sn-glycero-3-phosphate + CTP + H(+) = 1-octadecanoyl-2-(4Z,7Z,10Z,13Z,16Z,19Z-docosahexaenoyl)-sn-glycero-3-cytidine-5'-diphosphate + diphosphate [RHEA:45668]
  1-hexadecanoyl-2-(5Z,8Z,11Z,14Z-eicosatetraenoyl)-sn-glycero-3-phosphate + CTP + H(+) = 1-hexadecanoyl-2-(5Z,8Z,11Z,14Z-eicosatetraenoyl)-sn-glycero-3-cytidine-5'-diphosphate + diphosphate [RHEA:45652]
  1,2-di-(9Z-octadecenoyl)-sn-glycero-3-phosphate + CTP + H(+) = 1,2-di-(9Z-octadecenoyl)-sn-glycero-3-cytidine-5'-diphosphate + diphosphate [RHEA:45676]
  1,2-di-(5Z,8Z,11Z,14Z)-eicosatetraenoyl-sn-glycero-3-phosphate + CTP + H(+) = 1,2-di-(5Z,8Z,11Z,14Z-eicosatetraenoyl)-sn-glycero-3-cytidine-5'-diphosphate + diphosphate [RHEA:45656]
  1,2-di-(9Z,12Z-octadecadienoyl)-sn-glycero-3-phosphate + CTP + H(+) = 1,2-di-(9Z,12Z-octadecadienoyl)-sn-glycero-3-cytidine-5'-diphosphate + diphosphate [RHEA:45672]
  1-octadecanoyl-2-(5Z,8Z,11Z,14Z-eicosatetraenoyl)-sn-glycero-3-phosphate + CTP + H(+) = 1-octadecanoyl-2-(5Z,8Z,11Z,14Z-eicosatetraenoyl)-sn-glycero-3-cytidine-5'-diphosphate + diphosphate [RHEA:45648]
  1-octadecanoyl-2-(9Z,12Z-octadecadienoyl)-sn-glycero-3-phosphate + CTP + H(+) = 1-octadecanoyl-2-(9Z,12Z-octadecadienoyl)-sn-glycero-3-cytidine-5'-diphosphate + diphosphate [RHEA:45660]
  1-octadecanoyl-2-(9Z-octadecenoyl)-sn-glycero-3-phosphate + CTP + H(+) = 1-octadecanoyl-2-(9Z-octadecenoyl)-sn-glycero-3-cytidine-5'-diphosphate + diphosphate [RHEA:45664]
Step 3 of 3: phosphatidate cytidylyltransferase (EC 2.7.7.41). Genes: ENSPSTG00000013009.1 (A0A8C9FNH0)
  a 1,2-diacyl-sn-glycero-3-phosphate + CTP + H(+) = a CDP-1,2-diacyl-sn-glycerol + diphosphate [RHEA:16229]
  1-octadecanoyl-2-(4Z,7Z,10Z,13Z,16Z,19Z-docosahexaenoyl)-sn-glycero-3-phosphate + CTP + H(+) = 1-octadecanoyl-2-(4Z,7Z,10Z,13Z,16Z,19Z-docosahexaenoyl)-sn-glycero-3-cytidine-5'-diphosphate + diphosphate [RHEA:45668]
  1,2-di-(5Z,8Z,11Z,14Z)-eicosatetraenoyl-sn-glycero-3-phosphate + CTP + H(+) = 1,2-di-(5Z,8Z,11Z,14Z-eicosatetraenoyl)-sn-glycero-3-cytidine-5'-diphosphate + diphosphate [RHEA:45656]
  1,2-di-(9Z-octadecenoyl)-sn-glycero-3-phosphate + CTP + H(+) = 1,2-di-(9Z-octadecenoyl)-sn-glycero-3-cytidine-5'-diphosphate + diphosphate [RHEA:45676]
  1,2-di-(9Z,12Z-octadecadienoyl)-sn-glycero-3-phosphate + CTP + H(+) = 1,2-di-(9Z,12Z-octadecadienoyl)-sn-glycero-3-cytidine-5'-diphosphate + diphosphate [RHEA:45672]
  1-hexadecanoyl-2-(5Z,8Z,11Z,14Z-eicosatetraenoyl)-sn-glycero-3-phosphate + CTP + H(+) = 1-hexadecanoyl-2-(5Z,8Z,11Z,14Z-eicosatetraenoyl)-sn-glycero-3-cytidine-5'-diphosphate + diphosphate [RHEA:45652]
  1-octadecanoyl-2-(9Z,12Z-octadecadienoyl)-sn-glycero-3-phosphate + CTP + H(+) = 1-octadecanoyl-2-(9Z,12Z-octadecadienoyl)-sn-glycero-3-cytidine-5'-diphosphate + diphosphate [RHEA:45660]
  1-octadecanoyl-2-(5Z,8Z,11Z,14Z-eicosatetraenoyl)-sn-glycero-3-phosphate + CTP + H(+) = 1-octadecanoyl-2-(5Z,8Z,11Z,14Z-eicosatetraenoyl)-sn-glycero-3-cytidine-5'-diphosphate + diphosphate [RHEA:45648]
  1-octadecanoyl-2-(9Z-octadecenoyl)-sn-glycero-3-phosphate + CTP + H(+) = 1-octadecanoyl-2-(9Z-octadecenoyl)-sn-glycero-3-cytidine-5'-diphosphate + diphosphate [RHEA:45664]
Step 3 of 3: phosphatidate cytidylyltransferase (EC 2.7.7.41). Genes: ENSPSTG00000013009.1 (A0A8C9FNT4)
  a 1,2-diacyl-sn-glycero-3-phosphate + CTP + H(+) = a CDP-1,2-diacyl-sn-glycerol + diphosphate [RHEA:16229]
  1,2-di-(9Z-octadecenoyl)-sn-glycero-3-phosphate + CTP + H(+) = 1,2-di-(9Z-octadecenoyl)-sn-glycero-3-cytidine-5'-diphosphate + diphosphate [RHEA:45676]
  1-octadecanoyl-2-(9Z,12Z-octadecadienoyl)-sn-glycero-3-phosphate + CTP + H(+) = 1-octadecanoyl-2-(9Z,12Z-octadecadienoyl)-sn-glycero-3-cytidine-5'-diphosphate + diphosphate [RHEA:45660]
  1-octadecanoyl-2-(4Z,7Z,10Z,13Z,16Z,19Z-docosahexaenoyl)-sn-glycero-3-phosphate + CTP + H(+) = 1-octadecanoyl-2-(4Z,7Z,10Z,13Z,16Z,19Z-docosahexaenoyl)-sn-glycero-3-cytidine-5'-diphosphate + diphosphate [RHEA:45668]
  1,2-di-(9Z,12Z-octadecadienoyl)-sn-glycero-3-phosphate + CTP + H(+) = 1,2-di-(9Z,12Z-octadecadienoyl)-sn-glycero-3-cytidine-5'-diphosphate + diphosphate [RHEA:45672]
  1,2-di-(5Z,8Z,11Z,14Z)-eicosatetraenoyl-sn-glycero-3-phosphate + CTP + H(+) = 1,2-di-(5Z,8Z,11Z,14Z-eicosatetraenoyl)-sn-glycero-3-cytidine-5'-diphosphate + diphosphate [RHEA:45656]
  1-octadecanoyl-2-(5Z,8Z,11Z,14Z-eicosatetraenoyl)-sn-glycero-3-phosphate + CTP + H(+) = 1-octadecanoyl-2-(5Z,8Z,11Z,14Z-eicosatetraenoyl)-sn-glycero-3-cytidine-5'-diphosphate + diphosphate [RHEA:45648]
  1-hexadecanoyl-2-(5Z,8Z,11Z,14Z-eicosatetraenoyl)-sn-glycero-3-phosphate + CTP + H(+) = 1-hexadecanoyl-2-(5Z,8Z,11Z,14Z-eicosatetraenoyl)-sn-glycero-3-cytidine-5'-diphosphate + diphosphate [RHEA:45652]
  1-octadecanoyl-2-(9Z-octadecenoyl)-sn-glycero-3-phosphate + CTP + H(+) = 1-octadecanoyl-2-(9Z-octadecenoyl)-sn-glycero-3-cytidine-5'-diphosphate + diphosphate [RHEA:45664]
Step 3 of 3: phosphatidate cytidylyltransferase (EC 2.7.7.41). Genes: ENSPSTG00000013009.1 (A0A8C9FRX5)
  a 1,2-diacyl-sn-glycero-3-phosphate + CTP + H(+) = a CDP-1,2-diacyl-sn-glycerol + diphosphate [RHEA:16229]
  1,2-di-(9Z-octadecenoyl)-sn-glycero-3-phosphate + CTP + H(+) = 1,2-di-(9Z-octadecenoyl)-sn-glycero-3-cytidine-5'-diphosphate + diphosphate [RHEA:45676]
  1-octadecanoyl-2-(4Z,7Z,10Z,13Z,16Z,19Z-docosahexaenoyl)-sn-glycero-3-phosphate + CTP + H(+) = 1-octadecanoyl-2-(4Z,7Z,10Z,13Z,16Z,19Z-docosahexaenoyl)-sn-glycero-3-cytidine-5'-diphosphate + diphosphate [RHEA:45668]
  1-hexadecanoyl-2-(5Z,8Z,11Z,14Z-eicosatetraenoyl)-sn-glycero-3-phosphate + CTP + H(+) = 1-hexadecanoyl-2-(5Z,8Z,11Z,14Z-eicosatetraenoyl)-sn-glycero-3-cytidine-5'-diphosphate + diphosphate [RHEA:45652]
  1-octadecanoyl-2-(9Z,12Z-octadecadienoyl)-sn-glycero-3-phosphate + CTP + H(+) = 1-octadecanoyl-2-(9Z,12Z-octadecadienoyl)-sn-glycero-3-cytidine-5'-diphosphate + diphosphate [RHEA:45660]
  1-octadecanoyl-2-(5Z,8Z,11Z,14Z-eicosatetraenoyl)-sn-glycero-3-phosphate + CTP + H(+) = 1-octadecanoyl-2-(5Z,8Z,11Z,14Z-eicosatetraenoyl)-sn-glycero-3-cytidine-5'-diphosphate + diphosphate [RHEA:45648]
  1,2-di-(9Z,12Z-octadecadienoyl)-sn-glycero-3-phosphate + CTP + H(+) = 1,2-di-(9Z,12Z-octadecadienoyl)-sn-glycero-3-cytidine-5'-diphosphate + diphosphate [RHEA:45672]
  1-octadecanoyl-2-(9Z-octadecenoyl)-sn-glycero-3-phosphate + CTP + H(+) = 1-octadecanoyl-2-(9Z-octadecenoyl)-sn-glycero-3-cytidine-5'-diphosphate + diphosphate [RHEA:45664]
  1,2-di-(5Z,8Z,11Z,14Z)-eicosatetraenoyl-sn-glycero-3-phosphate + CTP + H(+) = 1,2-di-(5Z,8Z,11Z,14Z-eicosatetraenoyl)-sn-glycero-3-cytidine-5'-diphosphate + diphosphate [RHEA:45656]
